MapMan bin: Coenzyme metabolism > FMN/FAD biosynthesis > FAD pyrophosphatase
Species: Quercus lobata
Database: MapMan bin assignment (PLAZA 5.0)
Identifier: 7.10.12
Parent bin: Coenzyme metabolism > FMN/FAD biosynthesis

Genes assigned to this bin (1):
- NUDX23 (nudix hydrolase homolog 23)
